Organism: Tepidimonas fonticaldi. Proteins placed by automatic annotation (unreviewed entries).

Sub-pathway: phosphatidylglycerol from CDP-diacylglycerol
Step 2 of 2: phosphatidylglycerophosphatase (EC 3.1.3.27). Genes: A9O67_02340 (A0A1A6DW37)
  a 1,2-diacyl-sn-glycero-3-phospho-(1'-sn-glycero-3'-phosphate) + H2O = a 1,2-diacyl-sn-glycero-3-phospho-(1'-sn-glycerol) + phosphate [RHEA:33751]

Pathway: phosphatidylglycerol biosynthesis (phospholipid metabolism) in Tepidimonas fonticaldi.
